FMN biosynthesis in Sphingobium lactosutens DS20

Class: Cofactor biosynthesis. Proteins placed by automatic annotation (unreviewed entries).

Sub-pathway: FMN from riboflavin (ATP route)
Step 1 of 1: riboflavin kinase (EC 2.7.1.26); FAD synthase (EC 2.7.7.2). Genes: RLDS_03025 (T0J8C6)
  riboflavin + ATP = FMN + ADP + H(+) [RHEA:14357]
  FMN + ATP + H(+) = FAD + diphosphate [RHEA:17237]
